Organism: Brassica oleracea
Source: MapMan bin assignment (PLAZA 5.0)

Genes assigned to this bin (4):
BolC3t15366H, BolC4t28675H, BolC6t38129H, BolC6t40372H

MapMan bin: Lipid metabolism > glycerolipid biosynthesis > phosphatidylethanolamine > lyso-phosphatidylethanolamine acyltransferase (LPEAT)
Identifier: 5.2.4.4
Parent bin: Lipid metabolism > glycerolipid biosynthesis > phosphatidylethanolamine
